L-glutamate biosynthesis via GLT pathway in Aspergillus bertholletiae

Class: Amino-acid biosynthesis. Proteins placed by automatic annotation (unreviewed entries).

Sub-pathway: L-glutamate from 2-oxoglutarate and L-glutamine (NAD(+) route)
Step 1 of 1: glutamate synthase (NADH) (EC 1.4.1.14). Genes: BDV26DRAFT_261050 (A0A5N7BAD4)
  2 L-glutamate + NAD(+) = L-glutamine + 2-oxoglutarate + NADH + H(+) [RHEA:13753]
